Methionine biosynthesis in Gemmatirosa kalamazoonensis KBS708

Genome GCF_000522985.1 (Other_Bacteria); 6 of 10 orthologous groups present.

- ThrA, Homoserine dehydrogenase (COG0460; EC 1.1.1.3): J421_RS06225 (WP_025410310.1, 333 aa), J421_RS07920 (WP_025410642.1, 857 aa), J421_RS24865 (WP_025413823.1, 835 aa)
- MetC, Cystathionine gamma-synthase (COG0626; EC 2.5.1.48): J421_RS02155 (WP_104022146.1, 387 aa), J421_RS18980 (WP_025412746.1, 398 aa), J421_RS19665 (WP_025412882.1, 389 aa), J421_RS24860 (WP_104023268.1, 416 aa), J421_RS29925 (WP_025414811.1, 386 aa)
- MET2, Homoserine O-acetyltransferase (COG2021; EC 2.3.1.31): J421_RS10075 (WP_025411057.1, 358 aa), J421_RS24855 (WP_104023267.1, 310 aa), J421_RS28975 (WP_025414620.1, 373 aa)
- MetH1, Methionine synthase I (cobalamin-dependent), methyltransferase domain (COG0646; EC 2.1.1.13): J421_RS12335 (WP_236646246.1, 659 aa), J421_RS12345 (WP_201773010.1, 1255 aa), J421_RS27255 (WP_025414283.1, 305 aa)
- MetH2, Methionine synthase I, cobalamin-binding domain (COG1410; EC 2.1.1.13): J421_RS12345 (WP_201773010.1, 1255 aa)
- MetK, S-adenosylmethionine synthetase (COG0192; EC 2.5.1.6): J421_RS07955 (WP_025410649.1, 381 aa), J421_RS15695 (WP_025412131.1, 390 aa)
Not found in this genome: MetA (COG1897), MET17 (COG2873), MetE (COG0620), MetK2 (COG1812)
